Pathway: One carbon pool by folate - Paramecium tetraurelia
KEGG pathway ptm00670
Organism: Paramecium tetraurelia (Eukaryotes > Protists > Alveolates > Ciliates)
The steps and any description are KEGG's general ones. This genome's genes are matched to them by orthology.
Class: Metabolism > Metabolism of cofactors and vitamins

Cysteine biosynthesis, homocysteine + serine => cysteine (module M00338, complete in this genome):
1) L-Serine + L-Homocysteine => L-Cystathionine. L-Serine + L-Homocysteine <=> L-Cystathionine + H2O (R01290, EC 4.2.1.22). Catalysed by cystathionine beta-synthase: GSPATT00012786001, GSPATT00013222001, GSPATT00016616001.
2) L-Cystathionine => L-Cysteine. L-Cystathionine + H2O <=> L-Cysteine + Ammonia + 2-Oxobutanoate (R01001, EC 4.4.1.1). Catalysed by cystathionine gamma-lyase: GSPATT00013229001, GSPATT00024749001, GSPATT00029327001.

Methionine degradation (module M00035, partly present):
1) L-Methionine => S-Adenosyl-L-methionine. Orthophosphate + Diphosphate + S-Adenosyl-L-methionine <=> ATP + L-Methionine + H2O (R00177, EC 2.5.1.6). Catalysed by S-adenosylmethionine synthetase: GSPATT00001423001, GSPATT00002622001, GSPATT00003255001, GSPATT00004929001.
2) S-Adenosyl-L-methionine => S-Adenosyl-L-homocysteine. Reaction R04858. No gene is listed for this step.
3) S-Adenosyl-L-homocysteine => L-Homocysteine. S-Adenosyl-L-homocysteine + H2O <=> Adenosine + L-Homocysteine (R00192, EC 3.13.2.1). Catalysed by adenosylhomocysteinase: GSPATT00004317001, GSPATT00019007001.
4) L-Serine + L-Homocysteine => L-Cystathionine. Reaction R01290 (GSPATT00012786001, GSPATT00013222001, GSPATT00016616001), as in step 1 of module M00338.

Further reactions:
  Tetrahydrofolate <=> 5,10-Methylenetetrahydrofolate. 5,10-Methylenetetrahydrofolate + Glycine + H2O <=> Tetrahydrofolate + L-Serine (R00945, EC 2.1.2.1). Catalysed by glycine hydroxymethyltransferase: GSPATT00030051001, GSPATT00031323001, GSPATT00036300001, GSPATT00037825001.
  Betaine aldehyde => Betaine. Betaine aldehyde + NAD+ + H2O <=> Betaine + NADH + 2 H+ (R02565, EC 1.2.1.8). Catalysed by aldehyde dehydrogenase family 7 member A1: GSPATT00002104001, GSPATT00006572001.
  Betaine aldehyde => Betaine. Betaine aldehyde + NADP+ + H2O <=> Betaine + NADPH + 2 H+ (R02566, EC 1.2.1.8). Catalysed by aldehyde dehydrogenase family 7 member A1: GSPATT00002104001, GSPATT00006572001.
  Tetrahydrofolate <=> 5,10-Methylenetetrahydrofolate. [Protein]-S8-aminomethyldihydrolipoyllysine + Tetrahydrofolate <=> Dihydrolipoylprotein + 5,10-Methylenetetrahydrofolate + Ammonia (R04125, EC 2.1.2.10). Catalysed by glycine cleavage system T protein (aminomethyltransferase): GSPATT00023186001, GSPATT00025772001.
  5,10-Methylenetetrahydrofolate <=> Dihydrofolate. dUMP + 5,10-Methylenetetrahydrofolate <=> Dihydrofolate + dTMP (R02101, EC 2.1.1.45). Catalysed by dihydrofolate reductase / thymidylate synthase: GSPATT00019973001.
  Dihydrofolate <=> Tetrahydrofolate. Tetrahydrofolate + NAD+ <=> Dihydrofolate + NADH + H+ (R00936, EC 1.5.1.3). Catalysed by dihydrofolate reductase / thymidylate synthase: GSPATT00019973001.
  Dihydrofolate <=> Tetrahydrofolate. Tetrahydrofolate + NADP+ <=> Dihydrofolate + NADPH + H+ (R00939, EC 1.5.1.3). Catalysed by dihydrofolate reductase / thymidylate synthase: GSPATT00019973001.
  5,10-Methenyltetrahydrofolate => Folinic acid. Folinic acid <=> 5,10-Methenyltetrahydrofolate + H2O (R02300, EC 2.1.2.10). Catalysed by glycine cleavage system T protein (aminomethyltransferase): GSPATT00023186001, GSPATT00025772001.
  Folate => Tetrahydrofolate. Tetrahydrofolate + 2 NAD+ <=> Folate + 2 NADH + 2 H+ (R00937, EC 1.5.1.3). Catalysed by dihydrofolate reductase / thymidylate synthase: GSPATT00019973001.
  Folate => Tetrahydrofolate. Tetrahydrofolate + 2 NADP+ <=> Folate + 2 NADPH + 2 H+ (R00940, EC 1.5.1.3). Catalysed by dihydrofolate reductase / thymidylate synthase: GSPATT00019973001.
  Folate <=> Dihydrofolate. Dihydrofolate + NAD+ <=> Folate + NADH + H+ (R02235, EC 1.5.1.3). Catalysed by dihydrofolate reductase / thymidylate synthase: GSPATT00019973001.
  Folate <=> Dihydrofolate. Dihydrofolate + NADP+ <=> Folate + NADPH + H+ (R02236, EC 1.5.1.3). Catalysed by dihydrofolate reductase / thymidylate synthase: GSPATT00019973001.

Other genes on the map:
  GSPATT00010600001: hypothetical protein [K00281; EC 1.4.4.2]
  GSPATT00019620001: hypothetical protein [K00281; EC 1.4.4.2]
  GSPATT00023246001: hypothetical protein [K00382; EC 1.8.1.4]
  GSPATT00025706001: hypothetical protein [K00382; EC 1.8.1.4]
  GSPATT00024588001: hypothetical protein [K02437]
  GSPATT00030476001: hypothetical protein [K02437]

Modules complete in this genome:
  Cysteine biosynthesis, homocysteine + serine => cysteine (M00338)
  Glycine cleavage system (M00621)
